A KEGG organism pathway
Organism: Kwoniella bestiolae (Eukaryotes > Fungi > Basidiomycetes > Tremellomycetes)
The steps and any description are KEGG's general ones. This genome's genes are matched to them by orthology.

## Genes
* I302_106028 (30209551): ubiquitin-large subunit ribosomal protein L40e [K02927]
* I302_106675 (30210462): ubiquitin-small subunit ribosomal protein S27Ae [K02977]
* I302_102785 (30205878): S-phase kinase-associated protein 1 [K03094]
* I302_105741 (30209260): (RefSeq) uncharacterized protein [K03178; EC 6.2.1.45]
* I302_107082 (30210052): cullin 1 [K03347]
* I302_107678 (30210982): anaphase-promoting complex subunit 1 [K03348]
* I302_101118 (30208893): anaphase-promoting complex subunit 2 [K03349]
* I302_105995 (30209518): anaphase-promoting complex subunit 3 [K03350]
* I302_108307 (30211723): anaphase-promoting complex subunit 4 [K03351]
* I302_101962 (30205044): anaphase-promoting complex subunit 5 [K03352]
* I302_107823 (30210836): anaphase-promoting complex subunit 6 [K03353]
* I302_104082 (30207186): anaphase-promoting complex subunit 8 [K03355]
* I302_101283 (30209056): anaphase-promoting complex subunit 10 [K03357]
* I302_103352 (30206452): anaphase-promoting complex subunit 11 [K03358]
* I302_103480 (30206580): F-box and leucine-rich repeat protein GRR1 [K03360]
* I302_102830 (30205924): F-box and WD-40 domain protein CDC4 [K03361]
* I302_103429 (30206528): F-box and WD-40 domain protein CDC4 [K03361]
* I302_106981 (30210154): F-box and WD-40 domain protein 1/11 [K03362]
* I302_108039 (30211994): cell division cycle 20, cofactor of APC complex [K03363]
* I302_108434 (30211591): cell division cycle 20-like protein 1, cofactor of APC complex [K03364]
* I302_105105 (30212791): (RefSeq) RING-box protein 1A [K03868; EC 2.3.2.32]
* I302_108440 (30211585): cullin 3 [K03869]
* I302_105840 (30209361): elongin-C [K03872]
* I302_101611 (30204691): (RefSeq) uncharacterized protein [K04554; EC 2.3.2.23]
* I302_107604 (30211055): (RefSeq) uncharacterized protein [K04555; EC 2.3.2.23]
* I302_102322 (30205413): (RefSeq) uncharacterized protein [K04649; EC 2.3.2.23]
* I302_104618 (30207724): E3 SUMO-protein ligase PIAS1 [K04706; EC 2.3.2.-]
* I302_101221 (30208993): (RefSeq) ubiquitin-conjugating enzyme E2 4 [K06689; EC 2.3.2.23]
* I302_103528 (30206628): ubiquitin B/C [K08770]
* I302_101406 (30204486): F-box and WD-40 domain protein MET30 [K10259]
* I302_103044 (30206139): (RefSeq) ubiquitin-conjugating enzyme E2 2 [K10573; EC 2.3.2.23]
* I302_100964 (30208741): (RefSeq) uncharacterized protein [K10575; EC 2.3.2.23]
* I302_100387 (30208160): (RefSeq) uncharacterized protein [K10576; EC 2.3.2.23]
* I302_108231 (30211803): ubiquitin-conjugating enzyme E2 I [K10577]
* I302_107628 (30211032): (RefSeq) uncharacterized protein [K10578; EC 2.3.2.23]
* I302_100364 (30208137): (RefSeq) uncharacterized protein [K10579; EC 2.3.2.34]
* I302_107730 (30210930): (RefSeq) ubiquitin-conjugating enzyme E2 N [K10580; EC 2.3.2.23]
* I302_106878 (30210255): (RefSeq) uncharacterized protein [K10583; EC 2.3.2.23]
* I302_100312 (30208083): (RefSeq) uncharacterized protein [K10589; EC 2.3.2.26]
* I302_106829 (30210305): (RefSeq) uncharacterized protein [K10590; EC 2.3.2.26]
* I302_104045 (30207149): (RefSeq) uncharacterized protein [K10591; EC 2.3.2.26]
* I302_108361 (30211665): (RefSeq) uncharacterized protein [K10592; EC 2.3.2.26]
* I302_106099 (30209624): (RefSeq) uncharacterized protein [K10597; EC 2.3.2.27]
* I302_100452 (30208225): (RefSeq) peptidyl-prolyl cis-trans isomerase-like 2 [K10598; EC 5.2.1.8]
* I302_104337 (30207444): (RefSeq) uncharacterized protein [K10599; EC 2.3.2.27]
* I302_101843 (30204921): (RefSeq) uncharacterized protein [K10601; EC 2.3.2.27]
* I302_108491 (30211532): cullin 4 [K10609]
* I302_108937 (30212477): DNA damage-binding protein 1 [K10610]
* I302_107112 (30210022): (RefSeq) uncharacterized protein [K10684; EC 6.2.1.45]
* I302_101442 (30204525): (RefSeq) uncharacterized protein [K10685; EC 6.2.1.45]
* I302_102568 (30205654): (RefSeq) uncharacterized protein [K10686; EC 6.2.1.64]
* I302_107764 (30210896): (RefSeq) uncharacterized protein [K10688; EC 2.3.2.23, 2.3.2.25]

Name of this pathway: Ubiquitin mediated proteolysis - Kwoniella bestiolae
KEGG pathway kbi04120
Class: Genetic Information Processing > Folding, sorting and degradation

Protein ubiquitination plays an important role in eukaryotic cellular processes. It mainly functions as a signal for 26S proteasome dependent protein degradation. The addition of ubiquitin to proteins being degraded is performed by a reaction cascade consisting of three enzymes, named E1 (ubiquitin activating enzyme), E2 (ubiquitin conjugating enzyme), and E3 (ubiquitin ligase). Each E3 has specificity to its substrate, or proteins to be targeted by ubiquitination. Many E3s are discovered in eukaryotes and they are classified into four types: HECT type, U-box type, single RING-finger type, and multi-subunit RING-finger type. Multi-subunit RING-finger E3s are exemplified by cullin-Rbx E3s and APC/C. They consist of a RING-finger-containing subunit (RBX1 or RBX2) that functions to bind E2s, a scaffold-like cullin molecule, adaptor proteins, and a target recognizing subunit that binds substrates.
